Pantothenate and CoA biosynthesis - Campylobacter gracilis
KEGG pathway cgra00770
Organism: Campylobacter gracilis (Prokaryotes > Bacteria > Campylobacterota > Campylobacter)
Derived from the reference map by orthology, which does not show that the pathway is active here.
Class: Metabolism > Metabolism of cofactors and vitamins

Coenzyme A biosynthesis, pantothenate => CoA (module M00120, complete in this genome):
1) Pantothenate => D-4'-Phosphopantothenate. ATP + Pantothenate <=> ADP + D-4'-Phosphopantothenate (R03018, EC 2.7.1.33). Catalysed by type III pantothenate kinase: coaX (CGRAC_1862).
2) D-4'-Phosphopantothenate => (R)-4'-Phosphopantothenoyl-L-cysteine. CTP + D-4'-Phosphopantothenate + L-Cysteine <=> CMP + Diphosphate + (R)-4'-Phosphopantothenoyl-L-cysteine (R04231, EC 6.3.2.5). Catalysed by phosphopantothenoylcysteine decarboxylase / phosphopantothenate---cysteine ligase: dfp (CGRAC_1433).
3) (R)-4'-Phosphopantothenoyl-L-cysteine => Pantetheine 4'-phosphate. (R)-4'-Phosphopantothenoyl-L-cysteine <=> Pantetheine 4'-phosphate + CO2 (R03269, EC 4.1.1.36). Catalysed by phosphopantothenoylcysteine decarboxylase / phosphopantothenate---cysteine ligase: dfp.
4) Pantetheine 4'-phosphate <=> Dephospho-CoA. ATP + Pantetheine 4'-phosphate <=> Diphosphate + Dephospho-CoA (R03035, EC 2.7.7.3). Catalysed by pantetheine-phosphate adenylyltransferase: coaD (CGRAC_1115).
5) Dephospho-CoA => CoA. ATP + Dephospho-CoA <=> ADP + CoA (R00130, EC 2.7.1.24). Catalysed by dephospho-CoA kinase: coaE (CGRAC_0161).

Pantothenate biosynthesis, valine/L-aspartate => pantothenate (module M00119, partly present):
1) L-Valine <=> 3-Methyl-2-oxobutanoic acid. L-Valine + 2-Oxoglutarate <=> 3-Methyl-2-oxobutanoic acid + L-Glutamate (R01214, EC 2.6.1.42). Catalysed by branched-chain amino acid aminotransferase: ilvE (CGRAC_0146).
2) 3-Methyl-2-oxobutanoic acid => 2-Dehydropantoate. 5,10-Methylenetetrahydrofolate + 3-Methyl-2-oxobutanoic acid + H2O <=> Tetrahydrofolate + 2-Dehydropantoate (R01226, EC 2.1.2.11). Catalysed by 3-methyl-2-oxobutanoate hydroxymethyltransferase: panB (CGRAC_1373).
3) 2-Dehydropantoate <=> (R)-Pantoate. Reaction R02472. No gene is listed for this step.
4) New starting compound: L-Aspartate => beta-Alanine. L-Aspartate <=> beta-Alanine + CO2 (R00489, EC 4.1.1.11). Catalysed by aspartate 1-decarboxylase: panD (CGRAC_0259).
5) (R)-Pantoate + beta-Alanine => Pantothenate. ATP + (R)-Pantoate + beta-Alanine <=> AMP + Diphosphate + Pantothenate (R02473, EC 6.3.2.1). Catalysed by pantoate--beta-alanine ligase: panC (CGRAC_0548).

Further reactions:
* 3-Aminopropanal => beta-Alanine. 3-Aminopropanal + NAD+ + H2O <=> beta-Alanine + NADH + H+ (R00904, EC 1.2.1.3). Catalysed by aldehyde dehydrogenase (NAD+): aldB (CGRAC_0397).
* CoA + Apo-[acyl-carrier protein] => Acyl-carrier protein + Adenosine 3',5'-bisphosphate. CoA + Apo-[acyl-carrier protein] <=> Adenosine 3',5'-bisphosphate + Acyl-carrier protein (R01625, EC 2.7.8.7). Catalysed by holo-[acyl-carrier protein] synthase: acpS (CGRAC_0809).
* Pyruvate => (S)-2-Acetolactate. (S)-2-Acetolactate + CO2 <=> 2 Pyruvate (R00226, EC 2.2.1.6). Catalysed by acetolactate synthase I/II/III large subunit: ilvI (CGRAC_1076), CGRAC_1923; acetolactate synthase I/III small subunit: ilvH (CGRAC_1077).
* (S)-2-Acetolactate => (R)-2,3-Dihydroxy-3-methylbutanoate. (R)-2,3-Dihydroxy-3-methylbutanoate + NADP+ <=> (S)-2-Acetolactate + NADPH + H+ (R04439, EC 1.1.1.86). Catalysed by ketol-acid reductoisomerase: ilvC (CGRAC_0855).
* (R)-2,3-Dihydroxy-3-methylbutanoate => 3-Methyl-2-oxobutanoic acid. (R)-2,3-Dihydroxy-3-methylbutanoate <=> 3-Methyl-2-oxobutanoic acid + H2O (R04441, EC 4.2.1.9). Catalysed by dihydroxy-acid dehydratase: ilvD (CGRAC_2120).
* 3-Ureidopropionate => beta-Alanine. 3-Ureidopropionate + H2O <=> beta-Alanine + CO2 + Ammonia (R00905, EC 3.5.1.6). Catalysed by beta-ureidopropionase / N-carbamoyl-L-amino-acid hydrolase: CGRAC_0113.
* Pantetheine => Pantetheine 4'-phosphate. ATP + Pantetheine <=> ADP + Pantetheine 4'-phosphate (R02971, EC 2.7.1.33). Catalysed by type III pantothenate kinase: coaX.
* N-((R)-Pantothenoyl)-L-cysteine => (R)-4'-Phosphopantothenoyl-L-cysteine. ATP + N-((R)-Pantothenoyl)-L-cysteine <=> ADP + (R)-4'-Phosphopantothenoyl-L-cysteine (R04391, EC 2.7.1.33). Catalysed by type III pantothenate kinase: coaX.

Modules complete in this genome:
* Valine/isoleucine biosynthesis, pyruvate => valine / 2-oxobutanoate => isoleucine (M00019)
* Coenzyme A biosynthesis, pantothenate => CoA (M00120)
